Mismatch repair - Hominenteromicrobium mulieris
KEGG pathway hmb03430
Organism: Hominenteromicrobium mulieris (Prokaryotes > Bacteria > Clostridia > Hominenteromicrobium)
Genes are placed on KEGG's reference pathway by orthology. The organism may not use every step.
Only part of this genome's gene assignments is listed here.
Class: Genetic Information Processing > Replication and repair

DNA mismatch repair (MMR) is a highly conserved biological pathway that plays a key role in maintaining genomic stability. MMR corrects DNA mismatches generated during DNA replication, thereby preventing mutations from becoming permanent in dividing cells. MMR also suppresses homologous recombination and was recently shown to play a role in DNA damage signaling. Defects in MMR are associated with genome-wide instability, predisposition to certain types of cancer including HNPCC, resistance to certain chemotherapeutic agents, and abnormalities in meiosis and sterility in mammalian systems. The Escherichia coli MMR pathway has been extensively studied and is well characterized. In E. coli, the mismatch-activated MutS-MutL-ATP complex licenses MutH to incise the nearest unmethylated GATC sequence. UvrD and an exonuclease generate a gap. This gap is filled by pol III and DNA ligase. The GATC sites are then methylated by Dam. Several human MMR proteins have been identified based on their homology to E. coli MMR proteins. These include human homologs of MutS and MutL. Although E. coli MutS and MutL proteins are homodimers, human MutS and MutL homologs are heterodimers. The role of hemimethylated dGATC sites as a signal for strand discrimination is not conserved from E. coli to human. Human MMR is presumed to be nick-directed in vivo, and is thought to discriminate daughter and template strands using a strand-specific nick.

Genes:
ligA (ACI0CA_06810): DNA ligase (NAD+) [K01972; EC 6.5.1.2]
dnaN (ACI0CA_00010): DNA polymerase III subunit beta [K02338; EC 2.7.7.7]
holA (ACI0CA_06980): DNA polymerase III subunit delta [K02340; EC 2.7.7.7]
dnaX (ACI0CA_07275): DNA polymerase III subunit gamma/tau [K02343; EC 2.7.7.7]
mutS (ACI0CA_06835): DNA mismatch repair protein MutS [K03555]
mutL (ACI0CA_06840): DNA mismatch repair protein MutL [K03572]
xseA (ACI0CA_07190): exodeoxyribonuclease VII large subunit [K03601; EC 3.1.11.6]
xseB (ACI0CA_07195): exodeoxyribonuclease VII small subunit [K03602; EC 3.1.11.6]
recJ (ACI0CA_13070): single-stranded-DNA-specific exonuclease [K07462; EC 3.1.-.-]
